One subsystem of pAo_draft (panAsp-GEM), a genome-scale metabolic model of Aspergillus oryzae: 6 reactions.

Boundary reactions, cytoplasm, leaves the system: ATP; NADH; NADPH.
Boundary reactions, mitochondrion, leaves the system: ATP; NADH; NADPH.

Subsystem: Drain reactions (Cofactors)